Peptidoglycan biosynthesis - Thalassolituus hydrocarboniclasticus
KEGG pathway twan00550
Organism: Thalassolituus hydrocarboniclasticus (Prokaryotes > Bacteria > other Gammaproteobacteria > Thalassolituus)
The steps and any description are KEGG's general ones. This genome's genes are matched to them by orthology.
Class: Metabolism > Glycan biosynthesis and metabolism

Peptidoglycan is a macromolecule made of long aminosugar strands cross-linked by short peptides. It forms the cell wall in bacteria surrounding the cytoplasmic membrane. The glycan strands are typically comprised of repeating N-acetylglucosamine (GlcNAc) and N-acetylmuramic acid (MurNAc) disaccharides. Each MurNAc is linked to a peptide of three to five amino acid residues. Disaccharide subunits are first assembled on the cytoplasmic side of the bacterial membrane on a polyisoprenoid anchor (lipid I and II). Polymerization of disaccharide subunits by transglycosylases and cross-linking of glycan strands by transpeptidases occur on the other side of the membrane. Bacterial cell wall biosynthesis inhibitors form a major class of antibiotics.

[Reactions]
UDP-N-acetyl-alpha-D-glucosamine => UDP-N-acetyl-3-(1-carboxyvinyl)-D-glucosamine. Phosphoenolpyruvate + UDP-N-acetyl-alpha-D-glucosamine <=> UDP-N-acetyl-3-(1-carboxyvinyl)-D-glucosamine + Orthophosphate (R00660, EC 2.5.1.7). Catalysed by UDP-N-acetylglucosamine 1-carboxyvinyltransferase: murA (HUF19_02700).
UDP-N-acetyl-3-(1-carboxyvinyl)-D-glucosamine => UDP-N-acetylmuramate. UDP-N-acetylmuramate + NAD+ <=> UDP-N-acetyl-3-(1-carboxyvinyl)-D-glucosamine + NADH + H+ (R03191, EC 1.3.1.98). Catalysed by UDP-N-acetylmuramate dehydrogenase: murB (HUF19_09245).
UDP-N-acetylmuramate => UDP-N-acetylmuramoyl-L-alanine. ATP + UDP-N-acetylmuramate + L-Alanine <=> ADP + Orthophosphate + UDP-N-acetylmuramoyl-L-alanine (R03193, EC 6.3.2.8). Catalysed by UDP-N-acetylmuramate--alanine ligase: murC (HUF19_04745).
UDP-N-acetylmuramoyl-L-alanine => UDP-N-acetylmuramoyl-L-alanyl-D-glutamate. ATP + UDP-N-acetylmuramoyl-L-alanine + D-Glutamate <=> ADP + Orthophosphate + UDP-N-acetylmuramoyl-L-alanyl-D-glutamate (R02783, EC 6.3.2.9). Catalysed by UDP-N-acetylmuramoylalanine--D-glutamate ligase: HUF19_04730.
UDP-N-acetylmuramoyl-L-alanyl-gamma-D-glutamyl-L-lysine + D-Alanyl-D-alanine => UDPMurNAc(oyl-L-Ala-D-gamma-Glu-L-Lys-D-Ala-D-Ala). ATP + UDP-N-acetylmuramoyl-L-alanyl-gamma-D-glutamyl-L-lysine + D-Alanyl-D-alanine <=> ADP + Orthophosphate + UDPMurNAc(oyl-L-Ala-D-gamma-Glu-L-Lys-D-Ala-D-Ala) (R04573, EC 6.3.2.10). Catalysed by UDP-N-acetylmuramoyl-tripeptide--D-alanyl-D-alanine ligase: HUF19_04720.
UDPMurNAc(oyl-L-Ala-D-gamma-Glu-L-Lys-D-Ala-D-Ala) + di-trans,poly-cis-Undecaprenyl phosphate => MurAc(oyl-L-Ala-D-gamma-Glu-L-Lys-D-Ala-D-Ala)-diphospho-undecaprenol. UDPMurNAc(oyl-L-Ala-D-gamma-Glu-L-Lys-D-Ala-D-Ala) + di-trans,poly-cis-Undecaprenyl phosphate <=> UMP + MurAc(oyl-L-Ala-D-gamma-Glu-L-Lys-D-Ala-D-Ala)-diphospho-undecaprenol (R05629, EC 2.7.8.13). Catalysed by phospho-N-acetylmuramoyl-pentapeptide-transferase: HUF19_04725.
MurAc(oyl-L-Ala-D-gamma-Glu-L-Lys-D-Ala-D-Ala)-diphospho-undecaprenol => Undecaprenyl-diphospho-N-acetylmuramoyl-(N-acetylglucosamine)-L-alanyl-gamma-D-glutamyl-L-lysyl-D-alanyl-D-alanine. MurAc(oyl-L-Ala-D-gamma-Glu-L-Lys-D-Ala-D-Ala)-diphospho-undecaprenol + UDP-N-acetyl-alpha-D-glucosamine <=> Undecaprenyl-diphospho-N-acetylmuramoyl-(N-acetylglucosamine)-L-alanyl-gamma-D-glutamyl-L-lysyl-D-alanyl-D-alanine + UDP (R05662, EC 2.4.1.227). Catalysed by UDP-N-acetylglucosamine--N-acetylmuramyl-(pentapeptide) pyrophosphoryl-undecaprenol N-acetylglucosamine transferase: murG (HUF19_04740).
UDP-N-acetylmuramoyl-L-alanyl-D-glutamate => UDP-N-acetylmuramoyl-L-alanyl-gamma-D-glutamyl-meso-2,6-diaminopimelate. ATP + UDP-N-acetylmuramoyl-L-alanyl-D-glutamate + meso-2,6-Diaminoheptanedioate <=> ADP + Orthophosphate + UDP-N-acetylmuramoyl-L-alanyl-gamma-D-glutamyl-meso-2,6-diaminopimelate (R02788, EC 6.3.2.13). Catalysed by UDP-N-acetylmuramoyl-L-alanyl-D-glutamate--2,6-diaminopimelate ligase: HUF19_04715.
UDP-N-acetylmuramoyl-L-alanyl-gamma-D-glutamyl-meso-2,6-diaminopimelate + D-Alanyl-D-alanine => UDP-N-acetylmuramoyl-L-alanyl-D-glutamyl-6-carboxy-L-lysyl-D-alanyl-D-alanine. ATP + UDP-N-acetylmuramoyl-L-alanyl-gamma-D-glutamyl-meso-2,6-diaminopimelate + D-Alanyl-D-alanine <=> ADP + Orthophosphate + UDP-N-acetylmuramoyl-L-alanyl-D-glutamyl-6-carboxy-L-lysyl-D-alanyl-D-alanine (R04617, EC 6.3.2.10). Catalysed by UDP-N-acetylmuramoyl-tripeptide--D-alanyl-D-alanine ligase: HUF19_04720.
UDP-N-acetylmuramoyl-L-alanyl-D-glutamyl-6-carboxy-L-lysyl-D-alanyl-D-alanine + di-trans,poly-cis-Undecaprenyl phosphate => Undecaprenyl-diphospho-N-acetylmuramoyl-L-alanyl-D-glutamyl-meso-2,6-diaminopimeloyl-D-alanyl-D-alanine. UDP-N-acetylmuramoyl-L-alanyl-D-glutamyl-6-carboxy-L-lysyl-D-alanyl-D-alanine + di-trans,poly-cis-Undecaprenyl phosphate <=> UMP + Undecaprenyl-diphospho-N-acetylmuramoyl-L-alanyl-D-glutamyl-meso-2,6-diaminopimeloyl-D-alanyl-D-alanine (R05630, EC 2.7.8.13). Catalysed by phospho-N-acetylmuramoyl-pentapeptide-transferase: HUF19_04725.
Undecaprenyl-diphospho-N-acetylmuramoyl-L-alanyl-D-glutamyl-meso-2,6-diaminopimeloyl-D-alanyl-D-alanine => Undecaprenyl-diphospho-N-acetylmuramoyl-(N-acetylglucosamine)-L-alanyl-D-glutamyl-meso-2,6-diaminopimeloyl-D-alanyl-D-alanine. Undecaprenyl-diphospho-N-acetylmuramoyl-L-alanyl-D-glutamyl-meso-2,6-diaminopimeloyl-D-alanyl-D-alanine + UDP-N-acetyl-alpha-D-glucosamine <=> Undecaprenyl-diphospho-N-acetylmuramoyl-(N-acetylglucosamine)-L-alanyl-D-glutamyl-meso-2,6-diaminopimeloyl-D-alanyl-D-alanine + UDP (R05032, EC 2.4.1.227). Catalysed by UDP-N-acetylglucosamine--N-acetylmuramyl-(pentapeptide) pyrophosphoryl-undecaprenol N-acetylglucosamine transferase: murG.
UDP-N-acetyl-3-(1-carboxyvinyl)-D-glucosamine => UDP-N-acetylmuramate. UDP-N-acetylmuramate + NADP+ <=> UDP-N-acetyl-3-(1-carboxyvinyl)-D-glucosamine + NADPH + H+ (R03192, EC 1.3.1.98). Catalysed by UDP-N-acetylmuramate dehydrogenase: murB.
D-Alanine <=> D-Alanyl-D-alanine. ATP + 2 D-Alanine <=> ADP + Orthophosphate + D-Alanyl-D-alanine (R01150, EC 6.3.2.4). Catalysed by D-alanine-D-alanine ligase: HUF19_04750.
trans,trans-Farnesyl diphosphate => di-trans,poly-cis-Undecaprenyl diphosphate. trans,trans-Farnesyl diphosphate + 8 Isopentenyl diphosphate <=> di-trans,poly-cis-Undecaprenyl diphosphate + 8 Diphosphate (R06447, EC 2.5.1.31). Catalysed by undecaprenyl diphosphate synthase: HUF19_12380.
di-trans,poly-cis-Undecaprenyl diphosphate => di-trans,poly-cis-Undecaprenyl phosphate. di-trans,poly-cis-Undecaprenyl diphosphate + H2O <=> di-trans,poly-cis-Undecaprenyl phosphate + Orthophosphate (R05627, EC 3.6.1.27). Catalysed by undecaprenyl-diphosphatase: HUF19_05435; undecaprenyl-diphosphatase: HUF19_03630.

[Other genes on the map]
HUF19_01720: penicillin-binding protein 1A [K05366; EC 2.4.99.28, 3.4.16.4]
mrcB (HUF19_01290): penicillin-binding protein 1B [K05365; EC 2.4.99.28, 3.4.16.4]
pbpC (HUF19_11900): penicillin-binding protein 1C [K05367; EC 2.4.99.28]
mrdA (HUF19_03765): penicillin-binding protein 2 [K05515; EC 3.4.16.4]
HUF19_04710: penicillin-binding protein 2 [K03587; EC 3.4.16.4]
HUF19_03835: D-alanyl-D-alanine carboxypeptidase [K07258; EC 3.4.16.4]

[Compounds on the reference map, across all species]
UDP-N-acetyl-alpha-D-glucosamine; D-Alanine; trans,trans-Farnesyl diphosphate; UDP-N-acetylmuramoyl-L-alanyl-D-glutamate; D-Alanyl-D-alanine; UDP-N-acetylmuramate; UDP-N-acetylmuramoyl-L-alanine; di-trans,poly-cis-Undecaprenyl diphosphate; UDP-N-acetyl-3-(1-carboxyvinyl)-D-glucosamine; UDPMurNAc(oyl-L-Ala-D-gamma-Glu-L-Lys-D-Ala-D-Ala); MurAc(oyl-L-Ala-D-gamma-Glu-L-Lys-D-Ala-D-Ala)-diphospho-undecaprenol; UDP-N-acetylmuramoyl-L-alanyl-gamma-D-glutamyl-meso-2,6-diaminopimelate; UDP-N-acetylmuramoyl-L-alanyl-D-glutamyl-6-carboxy-L-lysyl-D-alanyl-D-alanine; UDP-N-acetylmuramoyl-L-alanyl-gamma-D-glutamyl-L-lysine; Undecaprenyl-diphospho-N-acetylmuramoyl-(N-acetylglucosamine)-L-alanyl-gamma-D-glutamyl-L-lysyl-D-alanyl-D-alanine; Undecaprenyl-diphospho-N-acetylmuramoyl-(N-acetylglucosamine)-L-alanyl-D-isoglutaminyl-L-lysyl-D-alanyl-D-alanine; Undecaprenyl-diphospho-N-acetylmuramoyl-(N-acetylglucosamine)-L-alanyl-D-isoglutaminyl-L-lysyl-(glycyl)5-D-alanyl-D-alanine; Crosslinked peptidoglycan; Undecaprenyl-diphospho-N-acetylmuramoyl-L-alanyl-D-glutamyl-meso-2,6-diaminopimeloyl-D-alanyl-D-alanine; Undecaprenyl-diphospho-N-acetylmuramoyl-(N-acetylglucosamine)-L-alanyl-D-glutamyl-meso-2,6-diaminopimeloyl-D-alanyl-D-alanine; Undecaprenyl-diphospho-N-acetylmuramoyl-(N-acetylglucosamine)-L-alanyl-D-isoglutaminyl-L-lysyl-(glycyl)-D-alanyl-D-alanine; Undecaprenyl-diphospho-N-acetylmuramoyl-(N-acetylglucosamine)-L-alanyl-D-isoglutaminyl-L-lysyl-(glycyl)3-D-alanyl-D-alanine; Undecaprenyl-diphospho-N-acetylmuramoyl-(N-acetylglucosamine)-L-alanyl-gamma-D-glutamyl-L-lysyl-(L-alanyl-L-alanyl)-D-alanyl-D-alanine; Undecaprenyl-diphospho-N-acetylmuramoyl-(N-acetylglucosamine)-L-alanyl-gamma-D-glutamyl-L-lysyl-(L-alanyl)-D-alanyl-D-alanine; di-trans,poly-cis-Undecaprenyl phosphate; di-trans,poly-cis-Undecaprenol; UDP-N-acetyl-alpha-D-muramoyl-L-alanyl-L-glutamate

[Related pathways]
D-Amino acid metabolism; Amino sugar and nucleotide sugar metabolism; Terpenoid backbone biosynthesis
